Pathway: Alanine, aspartate and glutamate metabolism - Peterkaempfera podocarpi
KEGG pathway ppod00250
Organism: Peterkaempfera podocarpi (Prokaryotes > Bacteria > Actinomycetota > Peterkaempfera)
Projected from a reference pathway through KEGG orthologs, so not all of it need apply to this organism.
Only part of this genome's gene assignments is listed here.
Class: Metabolism > Amino acid metabolism

GABA (gamma-Aminobutyrate) shunt (module M00027, partly present):
1. L-Glutamate => 4-Aminobutanoate. Reaction R00261.
2. 4-Aminobutanoate <=> Succinate semialdehyde. 4-Aminobutanoate + 2-Oxoglutarate <=> Succinate semialdehyde + L-Glutamate (R01648, EC 2.6.1.19). Catalysed by 4-aminobutyrate aminotransferase: AB0761_30105; 4-aminobutyrate aminotransferase / (S)-3-amino-2-methylpropionate transaminase / 5-aminovalerate transaminase: gabT (AB0761_13215).
3. Succinate semialdehyde => Succinate. Succinate semialdehyde + NAD+ + H2O <=> Succinate + NADH + H+ (R00713, EC 1.2.1.16). Catalysed by succinate-semialdehyde dehydrogenase / glutarate-semialdehyde dehydrogenase: AB0761_34815. Alternatively: Succinate semialdehyde + NADP+ + H2O <=> Succinate + NADPH + H+ (R00714, EC 1.2.1.16, 1.2.1.79). Catalysed by succinate-semialdehyde dehydrogenase / glutarate-semialdehyde dehydrogenase: AB0761_34815.

Further reactions:
* L-Glutamate <=> Ammonia + 2-Oxoglutarate. L-Glutamate + NADP+ + H2O <=> 2-Oxoglutarate + Ammonia + NADPH + H+ (R00248, EC 1.4.1.13). Catalysed by glutamate synthase (NADPH) large chain: gltB (AB0761_29295).
* L-Glutamine + 2-Oxoglutarate => L-Glutamate. 2 L-Glutamate + NADP+ <=> L-Glutamine + 2-Oxoglutarate + NADPH + H+ (R00114, EC 1.4.1.13). Catalysed by glutamate synthase (NADPH) large chain: gltB.
* L-Glutamine => Ammonia + L-Glutamate. L-Glutamine + H2O <=> L-Glutamate + Ammonia (R00256, EC 3.5.1.2, 6.3.5.5). Catalysed by carbamoyl-phosphate synthase large subunit: carB (AB0761_07735); carbamoyl-phosphate synthase small subunit: carA (AB0761_07740); phosphoribosylformylglycinamidine synthase subunit PurQ / glutaminase: purQ (AB0761_20180).
* L-Glutamine => Carbamoyl phosphate. 2 ATP + L-Glutamine + HCO3- + H2O <=> 2 ADP + Orthophosphate + L-Glutamate + Carbamoyl phosphate (R00575, EC 6.3.5.5). Catalysed by carbamoyl-phosphate synthase large subunit: carB; carbamoyl-phosphate synthase small subunit: carA.
* (S)-1-Pyrroline-5-carboxylate <=> L-Glutamate. (S)-1-Pyrroline-5-carboxylate + NAD+ + 2 H2O <=> L-Glutamate + NADH + H+ (R00707, EC 1.2.1.88). Catalysed by 1-pyrroline-5-carboxylate dehydrogenase: pruA (AB0761_11555).
* (S)-1-Pyrroline-5-carboxylate <=> L-Glutamate. (S)-1-Pyrroline-5-carboxylate + NADP+ + 2 H2O <=> L-Glutamate + NADPH + H+ (R00708, EC 1.2.1.88). Catalysed by 1-pyrroline-5-carboxylate dehydrogenase: pruA.
* Pyruvate => L-Alanine. L-Alanine + NAD+ + H2O <=> Pyruvate + Ammonia + NADH + H+ (R00396, EC 1.4.1.1). Catalysed by alanine dehydrogenase: ald (AB0761_10450).
* L-Aspartate <=> L-Asparagine. ATP + L-Aspartate + L-Glutamine + H2O <=> AMP + Diphosphate + L-Asparagine + L-Glutamate (R00578, EC 6.3.5.4). Catalysed by asparagine synthase (glutamine-hydrolysing): asnB (AB0761_32265).
* L-Aspartate => N6-(1,2-Dicarboxyethyl)-AMP. GTP + IMP + L-Aspartate <=> GDP + Orthophosphate + N6-(1,2-Dicarboxyethyl)-AMP (R01135, EC 6.3.4.4). Catalysed by adenylosuccinate synthase: AB0761_20100.
* N6-(1,2-Dicarboxyethyl)-AMP => Fumarate. N6-(1,2-Dicarboxyethyl)-AMP <=> Fumarate + AMP (R01083, EC 4.3.2.2). Catalysed by adenylosuccinate lyase: purB (AB0761_31880).
* N-(L-Arginino)succinate => Fumarate. N-(L-Arginino)succinate <=> Fumarate + L-Arginine (R01086, EC 4.3.2.1). Catalysed by argininosuccinate lyase: argH (AB0761_08225).
